Organism: Vigna angularis
Source: PlantRegMap (part 2 of 3)
Method: promoter scan with the factor's binding motif, no further support

Genes with the motif in their promoter, continued:
Vang1031s00020, Vang04g17670, Vang06g14940, Vang0312s00120, Vang06g02830, Vang0112s00380, Vang06g09610, Vang05g04070, Vang0380s00040, Vang0087s00400, Vang02g07160, Vang0145s00150, Vang0051s00330, Vang03g08820, Vang01g15460, Vang04g14310, Vang04g01280, Vang05g02810, Vang08g02690, Vang06g22630, Vang0198s00310, Vang02g06200, Vang0772s00020, Vang0148s00320, Vang10g00050,
Vang0021ss00940, Vang0022ss00690, Vang0949s00040, Vang11g14790, Vang0032ss00970, Vang0082s00100, Vang03g13500, Vang0849s00010, Vang06g05330, Vang03g04000, Vang0620s00040, Vang01g05690, Vang07g01030, Vang01g04320, Vang01g18100, Vang0069ss01490, Vang0351s00080, Vang0087s00440, Vang0021ss00980, Vang0033ss00030, Vang0032ss01370, Vang11g00920, Vang01g19260, Vang0062ss00070, Vang0082s00390,
Vang2450s00010, Vang0027ss00180, Vang04g13370, Vang0444s00070, Vang04g15510, Vang01g12030, Vang03g07260, Vang02g04690, Vang0002ss01660, Vang11g04090, Vang0033ss00990, Vang0021ss00300, Vang0004ss00730, Vang0045ss01580, Vang02g08340, Vang09g09100, Vang0450s00040, Vang0071ss01000, Vang0534s00020, Vang10g01320, Vang06g17430, Vang05g06960, Vang06g05050, Vang0062ss00630, Vang0022ss03400,
Vang01g17710, Vang0860s00010, Vang0021ss01360, Vang0005s00640, Vang0022ss01030, Vang0109s00600, Vang01g13090, Vang10g05100, Vang11g03610, Vang02g08430, Vang04g01110, Vang0134s00430, Vang11g11270, Vang03g10480, Vang0010ss03290, Vang03g05560, Vang10g04060, Vang11g08480, Vang11g01460, Vang03g12870, Vang04g04020, Vang0306s00120, Vang0022ss02270, Vang11g02850, Vang01g01620,
Vang0393s00100, Vang01g09920, Vang0184s00010, Vang0419s00020, Vang07g05190, Vang02g08460, Vang0869s00040, Vang09g01310, Vang02g06580, Vang04g00610, Vang02g09380, Vang11g03060, Vang06g14540, Vang04g03340, Vang0010ss02070, Vang0010ss01680, Vang0076s00520, Vang1482s00010, Vang0570s00040, Vang04g00860, Vang11g13520, Vang0973s00020, Vang0065s00100, Vang09g00620, Vang03g14190,
Vang01g11530, Vang0404s00040, Vang0581s00040, Vang10g02700, Vang0010ss00400, Vang04g03260, Vang08g05800, Vang0595s00040, Vang01g00170, Vang06g12100, Vang0032ss00810, Vang0022ss04300, Vang0156s00360, Vang01g10980, Vang0021ss01750, Vang0021ss00310, Vang04g08180, Vang2017s00010, Vang0021ss00440, Vang03g08630, Vang0357s00020, Vang06g10950, Vang0746s00030, Vang08g05550, Vang09g02240,
Vang0029ss00510, Vang07g04990, Vang0137s00080, Vang0463s00010, Vang03g08790, Vang01g00250, Vang0002ss02030, Vang04g12620, Vang02g03490, Vang02g15700, Vang0103s00170, Vang0543s00160, Vang0143s00030, Vang04g16830, Vang11g01340, Vang0017s00340, Vang04g00400, Vang03g00990, Vang10g01600, Vang01g03740, Vang0272s00020, Vang0032ss02140, Vang11g06380, Vang0038s00440, Vang07g02410,
Vang01g18690, Vang09g04660, Vang0336s00090, Vang01g08320, Vang07g07300, Vang11g18550, Vang10g00240, Vang06g03420, Vang0026ss00520, Vang0084s00170, Vang03g17910, Vang04g15110, Vang03g14320, Vang0569s00080, Vang10g06580, Vang06g03890, Vang0961s00010, Vang06g04610, Vang11g14670, Vang0728s00030, Vang0002ss02140, Vang0022ss01930, Vang0041ss00020, Vang01g13010, Vang05g01540,
Vang09g03060, Vang11g16730, Vang0217s00050, Vang0176s00270, Vang11g11570, Vang0684s00060, Vang02g06290, Vang04g12990, Vang0076s00050, Vang10g06540, Vang02g12300, Vang04g03700, Vang11g11980, Vang0021ss02490, Vang0022ss00580, Vang06g05730, Vang01g03850, Vang05g09860, Vang06g02070, Vang11g03300, Vang03g03450, Vang0033ss00040, Vang11g01470, Vang06g22890, Vang0182s00460,
Vang0112s00260, Vang01g01240, Vang0021ss01820, Vang11g18500, Vang01g14420, Vang02g09940, Vang05g00080, Vang03g01500, Vang0304s00210, Vang06g21510, Vang06g14750, Vang11g13580, Vang0010ss01220, Vang04g13680, Vang05g06110, Vang11g08810, Vang05g10110, Vang0002ss01310, Vang1181s00010, Vang03g01510, Vang0021ss02720, Vang0538s00120, Vang05g02930, Vang0002ss01370, Vang03g17270,
Vang06g05690, Vang09g02520, Vang03g14990, Vang0805s00030, Vang0567s00090, Vang0452s00020, Vang0578s00130, Vang04g02110, Vang0002ss00390, Vang08g02090, Vang11g07820, Vang01g02660, Vang04g10210, Vang03g13220, Vang01g00060, Vang0029ss00340, Vang0159s00110, Vang02g13720, Vang0489s00050, Vang06g05660, Vang0259s00070, Vang04g00740, Vang0057s00350, Vang04g07460, Vang0250s00060,
Vang05g08170, Vang0121s00060, Vang01g19190, Vang0002ss00780, Vang0934s00030, Vang10g04790, Vang04g08960, Vang10g03320, Vang01g04940, Vang11g04070, Vang05g07240, Vang0279s00210, Vang04g10380, Vang0736s00010, Vang0084s00100, Vang11g17960, Vang1052s00010, Vang01g10480, Vang0010ss01910, Vang07g08160, Vang10g01450, Vang08g03820, Vang0032ss02160, Vang06g11220, Vang08g04410,
Vang10g04420, Vang06g09220, Vang10g03190, Vang04g17760, Vang0022ss03250, Vang0444s00010, Vang01g11100, Vang0291s00220, Vang02g10660, Vang08g03380, Vang0871s00030, Vang1192s00030, Vang04g14250, Vang01g00840, Vang10g07050, Vang0026ss00730, Vang04g17850, Vang02g11010, Vang0349s00190, Vang0070s00510, Vang04g05160, Vang01g00740, Vang01g03360, Vang0134s00140, Vang0010ss02260,
Vang11g00720, Vang11g11650, Vang0021ss00540, Vang0082s00030, Vang0878s00040, Vang0774s00030, Vang0005s01030, Vang0022ss01310, Vang06g01310, Vang02g07840, Vang06g16070, Vang0005s01110, Vang0022ss01380, Vang0070s00640, Vang0109s00340, Vang05g02510, Vang10g00150, Vang10g02760, Vang02g05350, Vang11g12520, Vang07g04430, Vang0065s00110, Vang05g04770, Vang03g05940, Vang0171s00060,
Vang02g10970, Vang0069ss02100, Vang02g11110, Vang11g08940, Vang03g16450, Vang08g02950, Vang06g07020, Vang07g06120, Vang0064ss00440, Vang04g02330, Vang11g09450, Vang0661s00030, Vang03g07630, Vang0200s00330, Vang0121s00420, Vang02g00610, Vang0017s00930, Vang0286s00140, Vang11g01850, Vang0149s00240, Vang01g15510, Vang04g10260, Vang06g17680, Vang0017s01140, Vang0306s00090,
Vang08g01550, Vang0143s00140, Vang0057ss01730, Vang06g01100, Vang0173s00330, Vang01g17470, Vang02g14780, Vang03g06690, Vang06g00740, Vang02g11250, Vang11g08560, Vang0569s00030, Vang06g04710, Vang01g04960, Vang03g03840, Vang04g16440, Vang01g12050, Vang0041ss00610, Vang07g03080, Vang05g00050, Vang0002ss00860, Vang03g01900, Vang04g00680, Vang08g04750, Vang02g01650,
Vang0336s00120, Vang03g07430, Vang03g17620, Vang04g00160, Vang0162s00330, Vang06g21110, Vang0145s00490, Vang05g03740, Vang01g18290, Vang11g12730, Vang0027ss00650, Vang10g04990, Vang10g06240, Vang03g15230, Vang01g15660, Vang09g08780, Vang0011ss00250, Vang0623s00190, Vang0027ss00560, Vang09g08810, Vang06g08640, Vang07g04030, Vang01g13960, Vang0022ss00030, Vang01g04890,
Vang07g05630, Vang0064ss00680, Vang0429s00090, Vang03g13020, Vang0229s00320, Vang0033ss00850, Vang05g01610, Vang02g12400, Vang03g00630, Vang0578s00080, Vang0030ss00170, Vang0010ss02090, Vang03g08590, Vang0236s00040, Vang03g06420, Vang0022ss04530, Vang0655s00020, Vang03g00850, Vang05g08990, Vang0022ss04310, Vang0062ss00240, Vang11g12560, Vang0300s00270, Vang1033s00010, Vang06g11310,
Vang01g17350, Vang0057ss00910, Vang02g11440, Vang04g03500, Vang07g01750, Vang07g03170, Vang0005s01850, Vang0221s00350, Vang10g04570, Vang04g15360, Vang0017s00630, Vang0472s00020, Vang0612s00080, Vang06g16650, Vang11g16240, Vang01g06930, Vang03g15770, Vang08g02820, Vang10g04370, Vang09g05600, Vang0021ss00460, Vang0071ss00550, Vang01g03960, Vang11g04530, Vang0589s00030,
Vang0987s00040, Vang0076s00160, Vang0027ss00120, Vang03g09610, Vang0082s00490, Vang0039ss00250, Vang06g24670, Vang07g00350, Vang0155s00300, Vang0250s00270, Vang08g01270, Vang0069ss00900, Vang0065ss00320, Vang03g08080, Vang07g02710, Vang05g08020, Vang07g06980, Vang0190s00110, Vang0029ss00830, Vang06g24580, Vang01g10280, Vang02g02940, Vang11g10440, Vang02g09790, Vang02g15570,
Vang01g12690, Vang0002ss02260, Vang10g04850, Vang0022ss03940, Vang06g22700, Vang0250s00190, Vang0363s00150, Vang06g17780, Vang11g03960, Vang06g25070, Vang03g02320, Vang0372s00160, Vang0238s00030, Vang0191s00100, Vang0114s00200, Vang1086s00020, Vang10g02370, Vang06g05100, Vang0689s00030, Vang0021ss01890, Vang02g01890, Vang02g10180, Vang0090s00160, Vang10g02020, Vang04g02290,
Vang0162s00090, Vang06g17180, Vang03g05150, Vang01g10030, Vang11g07630, Vang0654s00010, Vang05g07180, Vang0005s00750, Vang0323s00150, Vang0678s00050, Vang01g19410, Vang03g09720, Vang0214s00030, Vang0179s00110, Vang08g06380, Vang01g18750, Vang0022ss03170, Vang05g04110, Vang0058ss00030, Vang0733s00010, Vang05g07960, Vang02g15070, Vang02g03930, Vang04g00760, Vang03g01310,
Vang0021ss00670, Vang01g07110, Vang06g15840, Vang0112s00370, Vang05g03860, Vang0069ss00520, Vang0033ss00190, Vang04g09270, Vang02g15500, Vang11g02560, Vang03g15720, Vang0038s00320, Vang01g15010, Vang06g01900, Vang01g12330, Vang03g16420, Vang0293s00090, Vang0172s00120, Vang11g16940, Vang0002ss00280, Vang01g09190, Vang11g14070, Vang0121s00110, Vang0309s00290, Vang10g05150,
Vang03g02170, Vang0022ss01530, Vang06g01940, Vang0021ss02070, Vang03g07440, Vang0032ss00610, Vang11g13120, Vang02g13940, Vang02g12910, Vang06g10150, Vang03g15470, Vang01g03520, Vang0236s00150, Vang06g06090, Vang03g10520, Vang0032ss00100, Vang05g09280, Vang11g17130, Vang05g01560, Vang07g07620, Vang0351s00060, Vang11g04570, Vang0032ss00490, Vang0070s00770, Vang0509s00050,
Vang0029ss00820, Vang0002ss01300, Vang0217s00260, Vang0256s00120, Vang0114s00460, Vang04g00810, Vang01g08430, Vang03g18010, Vang03g08650, Vang0033ss00710, Vang0286s00040, Vang02g12960, Vang0200s00060, Vang0005s00740, Vang07g03210, Vang0374s00030, Vang0364s00090, Vang0695s00020, Vang03g04530, Vang0063ss00840, Vang11g07980, Vang0612s00040, Vang04g08520, Vang02g09040, Vang06g18600,
Vang06g06620, Vang0459s00060, Vang01g14990, Vang06g12010, Vang11g16520, Vang04g00280, Vang03g02370, Vang02g15410, Vang08g06140, Vang04g09930, Vang04g09200, Vang10g00190, Vang07g00090, Vang0164s00310, Vang04g13070, Vang01g02030, Vang0203s00060, Vang0039ss01530, Vang0364s00190, Vang03g17250, Vang0032ss01030, Vang03g13600, Vang0076s00040, Vang04g06830, Vang03g10700,
Vang04g13760, Vang10g07120, Vang0021ss01410, Vang02g00040, Vang0121s00190, Vang0262s00210, Vang0471s00110, Vang09g08890, Vang08g04590, Vang05g04100, Vang03g15530, Vang04g04990, Vang06g08650, Vang0548s00010, Vang0002ss00490, Vang01g03350, Vang0041ss00520, Vang0032ss00300, Vang0481s00040, Vang0179s00160, Vang03g02780, Vang05g10490, Vang0032ss01560, Vang06g05810, Vang07g07460,
Vang10g00020, Vang0052ss00250, Vang0041s00370, Vang11g17200, Vang0412s00010, Vang0039ss00980, Vang0071ss00890, Vang05g00800, Vang03g01010, Vang0021ss01920, Vang02g05600, Vang06g22020, Vang04g05330, Vang0033ss01280, Vang0214s00040, Vang03g15810, Vang0017s00370, Vang03g12130, Vang10g01130, Vang11g00730, Vang0171s00100, Vang0004ss00550, Vang11g07170, Vang11g15880, Vang0021ss01950,
Vang0069ss00530, Vang0370s00030, Vang0203s00090, Vang0715s00010, Vang0017s00400, Vang0051s00660, Vang0022ss00520, Vang0058ss00580, Vang10g05860, Vang02g11880, Vang0010ss01570, Vang09g07680, Vang03g05200, Vang09g03870, Vang05g03760, Vang06g25040, Vang0033ss00020, Vang06g24930, Vang03g13060, Vang0052ss00310, Vang0523s00050, Vang11g10490, Vang09g02420, Vang0221s00220, Vang06g12800,
Vang0145s00280, Vang09g00560, Vang10g06590, Vang06g26050, Vang0250s00120, Vang11g10330, Vang0847s00010, Vang06g18810, Vang04g09520, Vang0053ss00300, Vang03g06800, Vang08g04350, Vang0032ss00460, Vang02g07110, Vang0038s00100, Vang0370s00130, Vang0156s00070, Vang11g03150, Vang11g04270, Vang0002ss01670, Vang0039ss00400, Vang0032ss01210, Vang06g21720, Vang06g13870, Vang04g06560,
Vang08g03200, Vang06g08980, Vang01g11580, Vang0497s00010, Vang0121s00480, Vang04g02930, Vang0372s00010, Vang0200s00140, Vang11g10170, Vang2268s00010, Vang11g10600, Vang01g16890, Vang01g04950, Vang06g00150, Vang0041s00380, Vang1084s00030, Vang2896s00010, Vang07g03030, Vang08g06880, Vang0076s00450, Vang0033ss00490, Vang0164s00020, Vang09g06750, Vang05g05300, Vang0336s00010,
Vang06g23430, Vang02g14840, Vang0010ss00730, Vang02g06670, Vang0164s00410, Vang01g04850, Vang0607s00020, Vang11g10040, Vang05g06560, Vang10g03960, Vang04g06600, Vang10g04120, Vang10g03290, Vang05g08250, Vang08g06600, Vang1019s00020, Vang04g10420, Vang02g08360, Vang03g12800, Vang11g05750, Vang06g19280, Vang0010ss00190, Vang0057s00130, Vang0577s00030, Vang04g17940,
Vang07g03590, Vang03g08670, Vang02g02360, Vang02g12530, Vang0112s00330, Vang10g06270, Vang06g21640, Vang0010ss02360, Vang06g15650, Vang03g02060, Vang11g02070, Vang11g07500, Vang0184s00500, Vang0103s00180, Vang0172s00630, Vang11g05810, Vang11g09740, Vang07g02310, Vang09g02700, Vang05g05360, Vang08g06770, Vang0026ss00690, Vang0005s01330, Vang02g15770, Vang0268s00210,
Vang02g01010, Vang02g14100, Vang0577s00090, Vang02g02500, Vang0045ss00510, Vang06g18890, Vang0063ss00620, Vang0021ss00110, Vang05g09740, Vang05g03470, Vang0537s00090, Vang0155s00420, Vang03g14940, Vang0424s00060, Vang01g05130, Vang0022ss04660, Vang0002ss01850, Vang11g17850, Vang11g08860, Vang0263s00060, Vang01g09310, Vang2871s00010, Vang0411s00070, Vang02g13110, Vang0363s00060,
Vang09g00270, Vang0022ss02230, Vang02g07500, Vang03g06930, Vang0039ss01140, Vang03g12020, Vang01g00860, Vang0203s00330, Vang02g15220, Vang09g09040, Vang01g17380, Vang04g13700, Vang08g02180, Vang06g21790, Vang0110s00040, Vang0578s00060, Vang02g12880, Vang0013ss00480, Vang10g06310, Vang06g02010, Vang0010ss01610, Vang1922s00010, Vang0184s00210, Vang0002ss00890, Vang08g05750,
Vang0221s00410, Vang3291s00010, Vang0064ss00670, Vang0776s00010, Vang09g05460, Vang10g06500, Vang0010ss01670, Vang01g18640, Vang05g01850, Vang01g07670, Vang02g01990, Vang08g06430, Vang0032ss01380, Vang1224s00030, Vang01g16940, Vang11g12720, Vang0005s00340, Vang04g09660, Vang0021ss01300, Vang07g01350, Vang10g01240, Vang06g07790, Vang09g07130, Vang09g01810, Vang0029ss00320,
Vang02g15530, Vang10g05370, Vang0612s00020, Vang0461s00060, Vang0069ss01290, Vang04g15100, Vang0002ss00580, Vang08g05020, Vang0312s00010, Vang0022ss03450, Vang01g08400, Vang09g01340, Vang03g00510, Vang10g03550, Vang09g02730, Vang08g04600, Vang09g01730, Vang0121s00660, Vang02g09630, Vang0363s00080, Vang0229s00190, Vang0156s00580, Vang0376s00010, Vang09g06760, Vang03g09350,
Vang04g06510, Vang0114s00270, Vang04g07540, Vang10g06810, Vang01g04240, Vang0005s01360, Vang0858s00010, Vang06g03520, Vang04g05890, Vang02g14040, Vang06g03360, Vang0206s00290, Vang01g11470, Vang0716s00020, Vang0058ss00220, Vang0021ss00200, Vang09g09150, Vang01g01380, Vang04g09170, Vang10g01630, Vang0033ss00960, Vang05g07320, Vang11g05200, Vang0121s00070, Vang04g17170,
Vang06g10350, Vang11g10650, Vang07g06190, Vang0174s00220, Vang0002ss02160, Vang02g13920, Vang11g12510, Vang06g10270, Vang0090s00300, Vang0635s00050, Vang01g18450, Vang06g12660, Vang0109s00120, Vang0145s00260, Vang06g24460, Vang09g05590, Vang08g03960, Vang10g05910, Vang07g02260, Vang02g06240, Vang0460s00020, Vang0191s00250, Vang06g14170, Vang11g03550, Vang0411s00100,
Vang0531s00100, Vang03g09110, Vang01g02960, Vang01g00270, Vang0557s00020, Vang0190s00150, Vang06g14680, Vang0203s00080, Vang0027ss00340, Vang11g04410, Vang0011ss00330, Vang03g10860, Vang11g05230, Vang04g03620, Vang0863s00010, Vang0052ss00040, Vang11g01380, Vang06g07180, Vang03g01350, Vang0497s00090, Vang02g00690, Vang01g10810, Vang0260s00280, Vang0002ss01860, Vang05g08420,
Vang0069ss01420, Vang08g05430, Vang0581s00020, Vang04g11320, Vang07g00980, Vang08g05960, Vang0236s00340, Vang0041ss00110, Vang04g02120, Vang0121s00580, Vang11g17580, Vang0584s00030, Vang11g00810, Vang02g06860, Vang0057ss00940, Vang0197s00130, Vang0841s00010, Vang01g15340, Vang11g09070, Vang0064ss00720, Vang05g03080, Vang06g12260, Vang0387s00060, Vang01g00880, Vang1494s00010,
Vang06g20340, Vang07g05500, Vang04g07180, Vang03g09010, Vang0659s00050, Vang0029ss00110, Vang06g01480, Vang02g03790, Vang06g25770, Vang06g10210, Vang09g06850, Vang06g17210, Vang01g15900, Vang03g04900, Vang06g08610, Vang0058ss00090, Vang0667s00020, Vang06g07920, Vang06g18750, Vang06g10560, Vang04g07250, Vang08g01030, Vang10g01750, Vang01g05730, Vang09g07730,
Vang11g18190, Vang04g12520, Vang0064ss00880, Vang0002ss01680, Vang0026ss00530, Vang0076s00190, Vang10g00930, Vang11g03540, Vang0021ss01780, Vang0039ss00750, Vang09g07160, Vang01g09790, Vang04g11550, Vang06g17730, Vang06g04370, Vang11g09750, Vang06g03540, Vang0005s01620, Vang0051s00620, Vang01g04600, Vang04g01960, Vang04g10600, Vang0022ss01240, Vang0162s00350, Vang04g12450,
Vang11g16220, Vang0465s00050, Vang0609s00030, Vang06g15160, Vang05g00680, Vang02g04180, Vang09g06990, Vang01g02550, Vang04g16690, Vang05g06690, Vang03g00220, Vang02g00900, Vang04g05880, Vang05g03560, Vang08g03130, Vang0534s00010, Vang03g06600, Vang04g13980, Vang11g01930, Vang06g15900, Vang0145s00330, Vang04g10800, Vang01g07450, Vang0278s00080, Vang03g04270,
Vang03g01320, Vang0087s00050, Vang01g11480, Vang0022ss02870, Vang0033ss00300, Vang0057ss01190, Vang04g12690, Vang0021ss00090, Vang06g00430, Vang09g03840, Vang11g15070, Vang0017s00410, Vang0033ss00900, Vang01g13220, Vang05g01940, Vang0021ss02040, Vang06g00910, Vang03g00250, Vang11g04520, Vang0159s00360, Vang03g00390, Vang02g14020, Vang04g10010, Vang04g15540, Vang0041ss00570,
Vang0272s00190, Vang03g08380, Vang10g02410, Vang05g00660, Vang06g07420, Vang03g08310, Vang0387s00210, Vang05g00410, Vang05g02330, Vang0171s00250, Vang01g07230, Vang09g02610, Vang0259s00060, Vang0002ss02090, Vang0045ss00420, Vang0145s00720, Vang06g02220, Vang0126s00030, Vang01g12250, Vang0262s00040, Vang0228s00260, Vang0200s00230, Vang08g04910, Vang09g09120, Vang09g05800,
Vang0236s00110, Vang02g06970, Vang0632s00020, Vang06g08140, Vang05g08270, Vang0184s00140, Vang06g13550, Vang06g07200, Vang0960s00010, Vang06g11300, Vang08g04920, Vang0022ss00590, Vang01g18710, Vang04g09970, Vang08g01760, Vang0402s00020, Vang02g02450, Vang0021ss01790, Vang04g10450, Vang03g08860, Vang0387s00330, Vang10g02490, Vang04g15450, Vang0029ss00450, Vang08g02960,
Vang0063ss00530, Vang10g04390, Vang0029ss00580, Vang07g07030, Vang04g17180, Vang01g04260, Vang0370s00190, Vang0057ss00330, Vang09g05360, Vang09g07370, Vang03g06820, Vang0345s00050, Vang10g01680, Vang04g12460, Vang0304s00160, Vang0453s00080, Vang02g11300, Vang06g23380, Vang02g04540, Vang09g01060, Vang06g16450, Vang03g06260, Vang0022ss04210, Vang05g00830, Vang09g07600,
Vang02g11810, Vang0021ss02790, Vang0013ss00870, Vang0569s00070, Vang10g06530, Vang01g04730, Vang01g19400, Vang10g01210, Vang11g05640, Vang0065s00080, Vang05g07900, Vang06g22610, Vang0032ss00830, Vang0039ss01850, Vang06g09770, Vang06g21840, Vang01g01570, Vang11g17630, Vang07g07160, Vang0016ss00300, Vang0039ss00880, Vang1031s00030, Vang06g08660, Vang0578s00010, Vang0461s00090,
Vang05g04260, Vang03g06060, Vang09g02530, Vang11g08510, Vang03g05680, Vang0103s00240, Vang06g25830, Vang02g11900, Vang0884s00020, Vang01g15310, Vang01g01250, Vang0926s00010, Vang11g04770, Vang0010ss00340, Vang08g00220, Vang10g00710, Vang06g25630, Vang06g13260, Vang07g00760, Vang06g24980, Vang0363s00020, Vang11g04320, Vang02g04090, Vang09g01270, Vang0217s00370,
Vang11g04300, Vang05g10430, Vang01g17880, Vang0597s00010, Vang0470s00010, Vang0090s00280, Vang02g08270, Vang01g13820, Vang03g05700, Vang03g15030, Vang06g19360, Vang04g04740, Vang0176s00370, Vang04g06850, Vang02g13240, Vang02g09980, Vang11g13690, Vang1701s00010, Vang0236s00180, Vang02g08350, Vang0010ss00140, Vang04g14100, Vang01g16570, Vang1524s00020, Vang08g00180,
Vang01g12580, Vang0022ss01710, Vang0632s00030, Vang0679s00020, Vang01g14320, Vang03g01880, Vang05g03100, Vang11g09330, Vang10g03980, Vang06g12320, Vang0022ss02920, Vang0005s01640, Vang11g01190, Vang0510s00040, Vang0021ss01530, Vang0361s00110, Vang11g13970, Vang04g05070, Vang0010ss01300, Vang0038s00280, Vang0204s00120, Vang01g17030, Vang09g08720, Vang03g10830, Vang01g13110,
Vang0045ss01620, Vang04g14170, Vang01g15400, Vang0689s00040, Vang0065s00400, Vang03g04890, Vang0103s00190, Vang0004ss00850, Vang11g08270, Vang0026ss00180, Vang0062ss00030, Vang02g08140, Vang02g01520, Vang0196s00200, Vang06g18900, Vang1281s00020, Vang05g06040, Vang0017s00750, Vang03g17550, Vang11g10190, Vang0029ss00240, Vang0857s00030, Vang08g05250, Vang0453s00050, Vang0538s00080,
Vang04g16730, Vang0069ss01300, Vang06g07730, Vang02g06230, Vang09g07010, Vang0647s00020, Vang0045ss01800, Vang07g02020, Vang06g15510, Vang06g21350, Vang03g13650, Vang04g08860, Vang01g01190, Vang0198s00220, Vang0109s00160, Vang0200s00270, Vang0203s00130, Vang05g06940, Vang01g04490, Vang0010ss01510, Vang03g17420, Vang0022ss00280, Vang09g00740, Vang0026ss00100, Vang0022ss02180,
Vang0795s00060, Vang03g07590, Vang0374s00190, Vang0064ss00810, Vang0021ss02730, Vang0191s00050, Vang07g06660, Vang05g01340, Vang02g13090, Vang0022ss01460, Vang0126s00230, Vang0021ss00220, Vang05g00370, Vang04g11360, Vang02g14550, Vang10g02770, Vang0582s00080, Vang0004ss00440, Vang0571s00070, Vang0021ss00330, Vang09g03410, Vang0010ss03030, Vang0575s00010, Vang0039ss01220, Vang03g04560,
Vang0045ss01150, Vang03g06330, Vang0029ss00440, Vang0114s00070, Vang05g09910, Vang0002ss00040, Vang04g15430, Vang09g01750, Vang04g11250, Vang0062ss00210, Vang04g14800, Vang0057s00410, Vang0352s00120, Vang02g15370, Vang0228s00080, Vang0039ss00080, Vang10g06960, Vang05g02110, Vang04g07910, Vang09g05710, Vang03g09690, Vang09g04200, Vang06g06760, Vang0262s00010, Vang0022ss02660,
Vang1644s00010, Vang0002ss01490, Vang0045ss00470, Vang02g10260, Vang0057ss01270, Vang06g10870, Vang11g04430, Vang02g13690, Vang0005s01170, Vang0357s00030, Vang11g15740, Vang04g08040, Vang0286s00080, Vang02g05650, Vang0041s00470, Vang1800s00010, Vang0159s00090, Vang0017s00880, Vang0063ss00040, Vang0720s00030, Vang05g10250, Vang0004ss00050, Vang0070s00120, Vang1034s00030, Vang0022ss04720,
Vang11g13410, Vang01g03870, Vang07g08090, Vang06g11100, Vang06g04660, Vang03g16660, Vang0010ss02980, Vang02g15230, Vang04g14420, Vang0465s00020, Vang0021ss01520, Vang05g00970, Vang07g03220, Vang0017s00430, Vang0968s00020, Vang0041s00560, Vang10g05880, Vang07g04290, Vang05g06870, Vang0051s00270, Vang0002ss01610, Vang09g08650, Vang0268s00390, Vang01g17940, Vang01g01030,
Vang0190s00050, Vang1880s00010, Vang03g00960, Vang0021ss02030, Vang01g11000, Vang0002ss02280, Vang02g14830, Vang0319s00080, Vang0057ss00410, Vang01g09560, Vang01g14230, Vang0300s00080, Vang1001s00020, Vang0250s00090, Vang0164s00300, Vang0082s00610, Vang0174s00010, Vang03g04470, Vang0429s00040, Vang10g01200, Vang0533s00080, Vang11g00140, Vang0058ss00170, Vang0114s00180, Vang0032ss01240,
Vang10g02280, Vang0505s00110, Vang04g16770, Vang08g04980, Vang0103s00260, Vang10g03280, Vang01g07600, Vang10g00590, Vang0087s00030, Vang01g14540, Vang11g00640, Vang11g16720, Vang0496s00120, Vang03g09860, Vang11g05500, Vang0397s00120, Vang11g09890, Vang0148s00190, Vang0236s00170, Vang03g14760, Vang0065ss00330, Vang08g02230, Vang05g04870, Vang0272s00230, Vang04g05410,
Vang03g15170, Vang0250s00180, Vang0021ss02080, Vang02g05050, Vang0022ss04140, Vang0173s00160, Vang02g04570, Vang0881s00010, Vang11g15440, Vang02g11560, Vang06g20010, Vang0114s00560, Vang07g00410, Vang0370s00040, Vang0010ss03150, Vang11g00040, Vang0022ss01840, Vang06g00600, Vang0149s00030, Vang0002ss02050, Vang0045ss00960, Vang04g09610, Vang06g19630, Vang0002ss01270, Vang01g06760,
Vang0490s00020, Vang0064ss00390, Vang11g06850, Vang05g08850, Vang06g03430, Vang0764s00050, Vang0017s00800, Vang11g17980, Vang05g05320, Vang0477s00010, Vang0010ss01260, Vang10g05520, Vang02g14740, Vang07g04700, Vang06g07320, Vang06g10490, Vang0205s00070, Vang06g04620, Vang0017s00520, Vang02g05610, Vang02g12240, Vang0033ss01500, Vang0654s00120, Vang0039ss00910, Vang06g15170,
Vang01g05160, Vang06g21250, Vang06g25640, Vang0022ss01800, Vang09g08450, Vang04g15770, Vang02g04140, Vang05g01750, Vang06g06110, Vang01g05500, Vang0775s00010, Vang0039ss00150, Vang0002ss01390, Vang1041s00010, Vang01g07410, Vang0453s00040, Vang0010ss02930, Vang03g13740, Vang0057ss02240, Vang01g04550, Vang0103s00370, Vang08g02160, Vang08g02360, Vang0103s00360, Vang0134s00390,
Vang02g09110, Vang06g00040, Vang02g14250, Vang0002ss00340, Vang0392s00010, Vang02g07780, Vang11g03720, Vang01g07170, Vang0041s00250, Vang04g01010, Vang10g04300, Vang04g17750, Vang07g08380, Vang02g08720, Vang0002ss01590, Vang0429s00110, Vang08g04620, Vang01g17830, Vang0026ss00120, Vang0774s00010, Vang0205s00080, Vang10g02330, Vang07g04010, Vang09g08380, Vang07g03800,
Vang0069ss00170, Vang11g13640, Vang0191s00160, Vang0029ss00030, Vang06g14870, Vang0963s00030, Vang01g14020, Vang06g15820, Vang07g08460, Vang04g10180, Vang0057s00650, Vang0847s00020, Vang02g08730, Vang0051s00070, Vang02g14060, Vang04g09870, Vang01g16650, Vang0279s00010, Vang0090s00090, Vang0010ss01790, Vang01g05810, Vang04g17710, Vang0279s00060, Vang1224s00020, Vang05g06820,
Vang0179s00220, Vang02g03780, Vang05g03420, Vang08g04900, Vang02g14030, Vang02g12470, Vang0016ss00110, Vang0191s00270, Vang0370s00210, Vang0004ss00040, Vang0021ss00920, Vang0027ss00080, Vang03g12860, Vang0509s00080, Vang01g07140, Vang04g17650, Vang06g06540, Vang01g12710, Vang09g03350, Vang06g11510, Vang03g04490, Vang05g01870, Vang0206s00150, Vang11g16000, Vang01g02230,
Vang03g09810, Vang05g07860, Vang0057ss00320, Vang11g10800, Vang09g07850, Vang06g05310, Vang0205s00010, Vang11g03980, Vang04g10810, Vang0954s00010, Vang05g00480, Vang0032ss00550, Vang11g14960, Vang1069s00030, Vang07g02770, Vang06g16670, Vang0017s00620, Vang0322s00120, Vang0800s00010, Vang0022ss04150, Vang11g12470, Vang0110s00340, Vang0145s00480, Vang0038s00150, Vang01g10440,
Vang0005s01770, Vang0114s00240, Vang03g11170, Vang10g03000, Vang0004ss00510, Vang06g07880, Vang08g03340, Vang11g07600, Vang0022ss00700, Vang09g04950, Vang11g06360, Vang0156s00480, Vang04g03410, Vang01g15370, Vang0017s00550, Vang03g05390, Vang11g05380, Vang0695s00030, Vang10g00470, Vang07g06790, Vang0538s00010, Vang03g17630, Vang0819s00010, Vang10g02880, Vang0065s00280,
Vang04g12020, Vang03g03770, Vang11g18710, Vang0017s00720, Vang03g09480, Vang04g03130, Vang03g08260, Vang0070s00030, Vang0408s00110, Vang10g05710, Vang06g14010, Vang05g00530, Vang0032ss01430, Vang09g02050, Vang02g05660, Vang0917s00020, Vang0032ss01400, Vang03g01830, Vang03g09760, Vang04g11970, Vang06g09510, Vang0110s00480, Vang06g00640, Vang0387s00020, Vang06g03060

Regulon: Vang01g02950 targets
